Organism: Homo sapiens

Components:
1. RGPD3 (RanBP2-like and GRIP domain-containing protein 3, UniProt A6NKT7)
2. VAV2 (Guanine nucleotide exchange factor VAV2, UniProt P52735)
3. SHC2 (SHC-transforming protein 2, UniProt P98077)
4. ECHDC3 (Enoyl-CoA hydratase domain-containing protein 3, mitochondrial, UniProt Q96DC8)

hu.MAP: huMAP3_10975.1
Evidence: machine learning method evidence used in automatic assertion (ECO:0008004)

Complex: Predicted complex ECHDC3-RGPD3-SHC2-VAV2
Complex Portal accession: CPX-14748